Organism: Thioalbus denitrificans. Proteins placed by automatic annotation (unreviewed entries).

Sub-pathway: isocitrate from oxaloacetate
Step 1 of 2: citrate synthase (unknown stereospecificity) (EC 2.3.3.16); citrate (Si)-synthase (EC 2.3.3.1). Genes: DFQ59_10631 (A0A369C7B0)
  oxaloacetate + acetyl-CoA + H2O = citrate + CoA + H(+) [RHEA:16845]
Step 2 of 2: aconitate hydratase (EC 4.2.1.3). Genes: DFQ59_102397 (A0A369CJM4)
  citrate = D-threo-isocitrate [RHEA:10336]
Step 2 of 2: aconitate hydratase (EC 4.2.1.3); 2-methylisocitrate dehydratase (EC 4.2.1.99). Genes: DFQ59_102396 (A0A369CEC5)
  citrate = D-threo-isocitrate [RHEA:10336]
  (2S,3R)-3-hydroxybutane-1,2,3-tricarboxylate = 2-methyl-cis-aconitate + H2O [RHEA:17941]

Sub-pathway: succinate from succinyl-CoA (ligase route)
Step 1 of 1: succinate--CoA ligase (ADP-forming) (EC 6.2.1.5); succinate--CoA ligase (GDP-forming) (EC 6.2.1.4). Genes: sucD (DFQ59_10622, A0A369C711), sucC (DFQ59_10623, A0A369C8B7)
  succinate + ATP + CoA = succinyl-CoA + ADP + phosphate [RHEA:17661]
  GTP + succinate + CoA = succinyl-CoA + GDP + phosphate [RHEA:22120]

Sub-pathway: fumarate from succinate (eukaryal route)
Step 1 of 1: succinate dehydrogenase (EC 1.3.5.1). Genes: DFQ59_10628 (A0A369CAL5)
  a quinone + succinate = fumarate + a quinol [RHEA:40523]

Sub-pathway: (S)-malate from fumarate
Step 1 of 1: fumarate hydratase (EC 4.2.1.2). Genes: fumC (DFQ59_108124, A0A369C5R5)
  (S)-malate = fumarate + H2O [RHEA:12460]

Not placed at a step:
Other members. Genes: DFQ59_10629 (A0A369CAX6)

Pathway: tricarboxylic acid cycle (carbohydrate metabolism) in Thioalbus denitrificans.
